One subsystem of EMBL GEMs Agrococcus carbonis DSM 22965, a genome-scale metabolic model of Agrococcus carbonis DSM 22965: 70 reactions and 13 genes.
The model file names no subsystems; reactions are grouped by the subsystem or pathway that their identifiers have in BiGG, VMH, KEGG or MetaCyc, so a group may be only a fragment of its pathway.

reaction | equation | compartment | EC | gene rule | PMID
Acyl-(acyl carrier protein):phosphate acyltransferase (C18:1) | H+ + Cis-octadec-11-enoyl-[acyl-carrier protein] (n-C18:1) + Phosphate → Acyl carrier protein + Octadecanoyl-phosphate (n-C18:1) | cytosol | - | - | -
Acylphosphatase (C18:1) | H2O + Octadecanoyl-phosphate (n-C18:1) → 2 H+ + Octadecenoate (n-C18:1) + Phosphate | cytosol | - | WP_092667505.1 | -
2-acyl-glycerophospho-ethanolamine acyltransferase (n-C18:1) | 2-Acyl-sn-glycero-3-phosphoethanolamine (n-C18:1) + ATP + Octadecenoate (n-C18:1) → AMP + Phosphatidylethanolamine (dioctadec-11-enoyl, n-C18:1) + Diphosphate | cytosol | - | WP_092665672.1 | -
2-acyl-glycerophospho-glycerol acyltransferase (n-C18:1) | 2-Acyl-sn-glycero-3-phosphoglycerol (n-C18:1) + ATP + Octadecenoate (n-C18:1) → AMP + Phosphatidylglycerol (dioctadec-11-enoyl, n-C18:1) + Diphosphate | cytosol | - | WP_092665672.1 | -
Aldose reductase (acetol) | Acetol + H+ + NADH → (R)-Propane-1,2-diol + NAD+ | cytosol | - | - | -
Diacylglycerol kinase (n-C16:0) | 1,2-Diacyl-sn-glycerol (dihexadecanoyl, n-C16:0) + ATP → ADP + H+ + 1,2-dihexadecanoyl-sn-glycerol 3-phosphate | cytosol | 2.7.1.107 | - | -
CDP-diacylglycerol synthetase (n-C16:0) | CTP + H+ + 1,2-dihexadecanoyl-sn-glycerol 3-phosphate → CDP-1,2-dihexadecanoylglycerol + Diphosphate | cytosol | 2.7.7.41 | WP_092665541.1 | -
Phosphatidylglycerol synthase (n-C16:0) | CDP-1,2-dihexadecanoylglycerol + Glycerol 3-phosphate → CMP + H+ + Phosphatidylglycerophosphate (dihexadecanoyl, n-C16:0) | cytosol | 2.7.8.5 | WP_092665713.1 or WP_092667222.1 | -
Phosphatidylserine syntase (n-C16:0) | CDP-1,2-dihexadecanoylglycerol + L-Serine → CMP + H+ + Phosphatidylserine (dihexadecanoyl, n-C16:0) | cytosol | 2.7.8.8 | - | -
Phosphatidylserine decarboxylase (n-C16:0) | H+ + Phosphatidylserine (dihexadecanoyl, n-C16:0) → CO2 + Phosphatidylethanolamine (dihexadecanoyl, n-C16:0) | cytosol | 4.1.1.65 | - | -
Lysophospholipase L2 (2-acylglycerophosphotidate, n-C12:0) | 2-dodecanoyl-sn-glycerol 3-phosphate + H2O → Dodecanoate (n-C12:0) + Glycerol 3-phosphate + 2 H+ | cytosol | 3.1.1.5 | - | -
2-acyl-glycerophospho-ethanolamine acyltransferase (n-C12:0) | 2-Acyl-sn-glycero-3-phosphoethanolamine (n-C12:0) + ATP + Dodecanoate (n-C12:0) → AMP + Phosphatidylethanolamine (didodecanoyl, n-C12:0) + Diphosphate | cytosol | - | WP_092665672.1 | -
2-acyl-glycerophospho-glycerol acyltransferase (n-C12:0) | 2-Acyl-sn-glycero-3-phosphoglycerol (n-C12:0) + ATP + Dodecanoate (n-C12:0) → AMP + Phosphatidylglycerol (didodecanoyl, n-C12:0) + Diphosphate | cytosol | - | WP_092665672.1 | -
Glycerol-3-phosphate acyltransferase (C12:0) | Dodecanoyl-ACP (n-C12:0ACP) + Glycerol 3-phosphate → 1-dodecanoyl-sn-glycerol 3-phosphate + Acyl carrier protein | cytosol | 2.3.1.15 | - | -
1-tetradecanoyl-sn-glycerol 3-phosphate O-acyltransferase (n-C12:0) | 1-dodecanoyl-sn-glycerol 3-phosphate + Dodecanoyl-ACP (n-C12:0ACP) → Acyl carrier protein + 1,2-didodecanoyl-sn-glycerol 3-phosphate | cytosol | 2.3.1.51 | WP_092665747.1 | -
Glycerol-3-phosphate acyltransferase (C14:0) | Glycerol 3-phosphate + Myristoyl-ACP (n-C14:0ACP) → 1-tetradecanoyl-sn-glycerol 3-phosphate + Acyl carrier protein | cytosol | 2.3.1.15 | - | -
1-tetradecanoyl-sn-glycerol 3-phosphate O-acyltransferase (n-C14:0) | 1-tetradecanoyl-sn-glycerol 3-phosphate + Myristoyl-ACP (n-C14:0ACP) → Acyl carrier protein + 1,2-ditetradecanoyl-sn-glycerol 3-phosphate | cytosol | 2.3.1.51 | WP_092665747.1 | -
Glycerol-3-phosphate acyltransferase (C14:1) | Glycerol 3-phosphate + Cis-tetradec-7-enoyl-[acyl-carrier protein] (n-C14:1) → 1-tetradec-7-enoyl-sn-glycerol 3-phosphate + Acyl carrier protein | cytosol | 2.3.1.15 | - | -
1-tetradec-7-enoyl-sn-glycerol 3-phosphate O-acyltransferase (n-C14:1) | 1-tetradec-7-enoyl-sn-glycerol 3-phosphate + Cis-tetradec-7-enoyl-[acyl-carrier protein] (n-C14:1) → Acyl carrier protein + 1,2-ditetradec-7-enoyl-sn-glycerol 3-phosphate | cytosol | 2.3.1.51 | WP_092665747.1 | -
Glycerol-3-phosphate acyltransferase (C16:0) | Glycerol 3-phosphate + Palmitoyl-ACP (n-C16:0ACP) → 1-hexadecanoyl-sn-glycerol 3-phosphate + Acyl carrier protein | cytosol | 2.3.1.15 | - | -
1-hexadecanoyl-sn-glycerol 3-phosphate O-acyltransferase (n-C16:0) | 1-hexadecanoyl-sn-glycerol 3-phosphate + Palmitoyl-ACP (n-C16:0ACP) → Acyl carrier protein + 1,2-dihexadecanoyl-sn-glycerol 3-phosphate | cytosol | 2.3.1.51 | WP_092665747.1 or WP_092667305.1 | -
Glycerol-3-phosphate acyltransferase (C16:1) | Glycerol 3-phosphate + Cis-hexadec-9-enoyl-[acyl-carrier protein] (n-C16:1) → 1-hexadec-9-enoyl-sn-glycerol 3-phosphate + Acyl carrier protein | cytosol | 2.3.1.15 | - | -
1-hexadec-7-enoyl-sn-glycerol 3-phosphate O-acyltransferase (n-C16:1) | 1-hexadec-9-enoyl-sn-glycerol 3-phosphate + Cis-hexadec-9-enoyl-[acyl-carrier protein] (n-C16:1) → Acyl carrier protein + 1,2-dihexadec-9-enoyl-sn-glycerol 3-phosphate | cytosol | 2.3.1.51 | WP_092665747.1 | -
Glycerol-3-phosphate acyltransferase (C18:0) | Glycerol 3-phosphate + Octadecanoyl-ACP (n-C18:0ACP) → 1-octadecanoyl-sn-glycerol 3-phosphate + Acyl carrier protein | cytosol | 2.3.1.15 | - | -
1-octadecanoyl-sn-glycerol 3-phosphate O-acyltransferase (n-C18:0) | 1-octadecanoyl-sn-glycerol 3-phosphate + Octadecanoyl-ACP (n-C18:0ACP) → Acyl carrier protein + 1,2-dioctadecanoyl-sn-glycerol 3-phosphate | cytosol | 2.3.1.51 | WP_092665747.1 | -
CDP-diacylglycerol synthetase (n-C18:0) | CTP + H+ + 1,2-dioctadecanoyl-sn-glycerol 3-phosphate → CDP-1,2-dioctadecanoylglycerol + Diphosphate | cytosol | 2.7.7.41 | - | -
Phosphatidylserine syntase (n-C18:0) | CDP-1,2-dioctadecanoylglycerol + L-Serine → CMP + H+ + Phosphatidylserine (dioctadecanoyl, n-C18:0) | cytosol | 2.7.8.8 | - | -
Phosphatidylserine decarboxylase (n-C18:0) | H+ + Phosphatidylserine (dioctadecanoyl, n-C18:0) → CO2 + Phosphatidylethanolamine (dioctadecanoyl, n-C18:0) | cytosol | 4.1.1.65 | - | -
Glycerol-3-phosphate acyltransferase (C18:1) | Glycerol 3-phosphate + Cis-octadec-11-enoyl-[acyl-carrier protein] (n-C18:1) → 1-octadec-11-enoyl-sn-glycerol 3-phosphate + Acyl carrier protein | cytosol | 2.3.1.15 | - | -
1-octadec-7-enoyl-sn-glycerol 3-phosphate O-acyltransferase (n-C18:1) | 1-octadec-11-enoyl-sn-glycerol 3-phosphate + Cis-octadec-11-enoyl-[acyl-carrier protein] (n-C18:1) → Acyl carrier protein + 1,2-dioctadec-11-enoyl-sn-glycerol 3-phosphate | cytosol | 2.3.1.51 | WP_092665747.1 | -
Glycerol-3-phosphate dehydrogenase (NAD) | Glycerol 3-phosphate + NAD+ ⇌ Dihydroxyacetone phosphate + H+ + NADH | cytosol | 1.1.1.94 | WP_092666830.1 or WP_092667507.1 | -
Lysophospholipase L2 (2-acylglycerophosphotidate, n-C14:0) | 2-tetradecanoyl-sn-glycerol 3-phosphate + H2O → Glycerol 3-phosphate + 2 H+ + Tetradecanoate (n-C14:0) | cytosol | 3.1.1.5 | - | -
2-acyl-glycerophospho-ethanolamine acyltransferase (n-C14:0) | 2-Acyl-sn-glycero-3-phosphoethanolamine (n-C14:0) + ATP + Tetradecanoate (n-C14:0) → AMP + Phosphatidylethanolamine (ditetradecanoyl, n-C14:0) + Diphosphate | cytosol | - | WP_092665672.1 | -
2-acyl-glycerophospho-glycerol acyltransferase (n-C14:0) | 2-Acyl-sn-glycero-3-phosphoglycerol (n-C14:0) + ATP + Tetradecanoate (n-C14:0) → AMP + Phosphatidylglycerol (ditetradecanoyl, n-C14:0) + Diphosphate | cytosol | - | WP_092665672.1 | -
Lysophospholipase L2 (2-acylglycerophosphotidate, n-C14:1) | 2-tetradec-7-enoyl-sn-glycerol 3-phosphate + H2O → Glycerol 3-phosphate + 2 H+ + Tetradecenoate (n-C14:1) | cytosol | 3.1.1.5 | - | -
2-acyl-glycerophospho-ethanolamine acyltransferase (n-C14:1) | 2-Acyl-sn-glycero-3-phosphoethanolamine (n-C14:1) + ATP + Tetradecenoate (n-C14:1) → AMP + Phosphatidylethanolamine (ditetradec-7-enoyl, n-C14:1) + Diphosphate | cytosol | - | WP_092665672.1 | -
2-acyl-glycerophospho-glycerol acyltransferase (n-C14:1) | 2-Acyl-sn-glycero-3-phosphoglycerol (n-C14:1) + ATP + Tetradecenoate (n-C14:1) → AMP + Phosphatidylglycerol (ditetradec-7-enoyl, n-C14:1) + Diphosphate | cytosol | - | WP_092665672.1 | -
Lysophospholipase L2 (2-acylglycerophosphotidate, n-C16:1) | 2-hexadec-9-enoyl-sn-glycerol 3-phosphate + H2O → Glycerol 3-phosphate + 2 H+ + Hexadecenoate (n-C16:1) | cytosol | - | - | -
2-acyl-glycerophospho-ethanolamine acyltransferase (n-C16:1) | 2-Acyl-sn-glycero-3-phosphoethanolamine (n-C16:1) + ATP + Hexadecenoate (n-C16:1) → AMP + Phosphatidylethanolamine (dihexadec-9enoyl, n-C16:1) + Diphosphate | cytosol | - | WP_092665672.1 | -
2-acyl-glycerophospho-glycerol acyltransferase (n-C16:1) | 2-Acyl-sn-glycero-3-phosphoglycerol (n-C16:1) + ATP + Hexadecenoate (n-C16:1) → AMP + Phosphatidylglycerol (dihexadec-9-enoyl, n-C16:1) + Diphosphate | cytosol | - | WP_092665672.1 | -
Lysophospholipase L2 (2-acylglycerophosphotidate, n-C18:1) | 2-octadec-11-enoyl-sn-glycerol 3-phosphate + H2O → Glycerol 3-phosphate + 2 H+ + Octadecenoate (n-C18:1) | cytosol | - | - | -
Lysophospholipase L2 (2-acylglycerophosphoethanolamine, n-C16:0) | 2-Acyl-sn-glycero-3-phosphoethanolamine (n-C16:0) + H2O → Sn-Glycero-3-phosphoethanolamine + H+ + Hexadecanoate (n-C16:0) | cytosol | 3.1.1.5 | WP_092666667.1 | -
Glycerophosphodiester phosphodiesterase (Glycerophosphoethanolamine) | Sn-Glycero-3-phosphoethanolamine + H2O → Ethanolamine + Glycerol 3-phosphate + H+ | cytosol | 3.1.4.46 | WP_092664771.1 or WP_092666841.1 | -
2-acyl-glycerophospho-ethanolamine acyltransferase (n-C16:0) | 2-Acyl-sn-glycero-3-phosphoethanolamine (n-C16:0) + ATP + Hexadecanoate (n-C16:0) → AMP + Phosphatidylethanolamine (dihexadecanoyl, n-C16:0) + Diphosphate | cytosol | 2.3.1.40 | WP_092665672.1 | -
2-acyl-glycerophospho-glycerol acyltransferase (n-C16:0) | 2-Acyl-sn-glycero-3-phosphoglycerol (n-C16:0) + ATP + Hexadecanoate (n-C16:0) → AMP + Phosphatidylglycerol (dihexadecanoyl, n-C16:0) + Diphosphate | cytosol | - | WP_092665672.1 | -
Lysophospholipase L2 (2-acylglycerophosphoethanolamine, n-C18:0) | 2-Acyl-sn-glycero-3-phosphoethanolamine (n-C18:0) + H2O → Sn-Glycero-3-phosphoethanolamine + H+ + Octadecanoate (n-C18:0) | cytosol | 3.1.1.5 | WP_092666667.1 | -
2-acyl-glycerophospho-ethanolamine acyltransferase (n-C18:0) | 2-Acyl-sn-glycero-3-phosphoethanolamine (n-C18:0) + ATP + Octadecanoate (n-C18:0) → AMP + Phosphatidylethanolamine (dioctadecanoyl, n-C18:0) + Diphosphate | cytosol | 2.3.1.40 | WP_092665672.1 | -
Phosphatidylglycerol phosphate phosphatase (periplasm, n-C16:0) | H2O + Phosphatidylglycerophosphate (dihexadecanoyl, n-C16:0) → Phosphatidylglycerol (dihexadecanoyl, n-C16:0) + Phosphate | periplasm | 3.1.3.27 | - | -
Cardiolipin synthase (periplasmic, n-C16:0) | 2 Phosphatidylglycerol (dihexadecanoyl, n-C16:0) ⇌ Cardiolipin (tetrahexadecanoyl, n-C16:0) + Glycerol | periplasm | - | WP_092667540.1 | -
Cardiolipin hydrolase (periplasm, n-C16:0) | Cardiolipin (tetrahexadecanoyl, n-C16:0) + H2O → H+ + 1,2-dihexadecanoyl-sn-glycerol 3-phosphate + Phosphatidylglycerol (dihexadecanoyl, n-C16:0) | periplasm | - | - | -
Phosphatidate phosphatase (periplasmic, n-C16:0) | H2O + 1,2-dihexadecanoyl-sn-glycerol 3-phosphate → 1,2-Diacyl-sn-glycerol (dihexadecanoyl, n-C16:0) + Phosphate | periplasm | 3.1.3.4 | - | -
Phospholipase A1 (phosphatidylglycerol, n-C16:0) (periplasm) | H2O + Phosphatidylglycerol (dihexadecanoyl, n-C16:0) → 2-Acyl-sn-glycero-3-phosphoglycerol (n-C16:0) + H+ + Hexadecanoate (n-C16:0) | periplasm | - | - | -
Phospholipase A1 (phosphatidate, n-C12:0) (periplasm) | H2O + 1,2-didodecanoyl-sn-glycerol 3-phosphate → 2-dodecanoyl-sn-glycerol 3-phosphate + Dodecanoate (n-C12:0) | periplasm | 3.1.1.32 | - | -
Phospholipase A1 (phosphatidate, n-C14:0) (periplasm) | H2O + 1,2-ditetradecanoyl-sn-glycerol 3-phosphate → 2-tetradecanoyl-sn-glycerol 3-phosphate + Tetradecanoate (n-C14:0) | periplasm | 3.1.1.32 | - | -
Phospholipase A1 (phosphatidate, n-C14:1) (periplasm) | H2O + 1,2-ditetradec-7-enoyl-sn-glycerol 3-phosphate → 2-tetradec-7-enoyl-sn-glycerol 3-phosphate + Tetradecenoate (n-C14:1) | periplasm | 3.1.1.32 | - | -
Phospholipase A1 (phosphatidate, n-C16:1) (periplasm) | H2O + 1,2-dihexadec-9-enoyl-sn-glycerol 3-phosphate → 2-hexadec-9-enoyl-sn-glycerol 3-phosphate + Hexadecenoate (n-C16:1) | periplasm | - | - | -
Phospholipase A1 (phosphatidate, n-C18:1) (periplasm) | H2O + 1,2-dioctadec-11-enoyl-sn-glycerol 3-phosphate → 2-octadec-11-enoyl-sn-glycerol 3-phosphate + Octadecenoate (n-C18:1) | periplasm | - | - | -
Phospholipase A1 (phosphatidylethanolamine, n-C12:0) (periplasm) | H2O + Phosphatidylethanolamine (didodecanoyl, n-C12:0) → 2-Acyl-sn-glycero-3-phosphoethanolamine (n-C12:0) + Dodecanoate (n-C12:0) + H+ | periplasm | - | - | -
Phospholipase A1 (phosphatidylethanolamine, n-C14:0) (periplasm) | H2O + Phosphatidylethanolamine (ditetradecanoyl, n-C14:0) → 2-Acyl-sn-glycero-3-phosphoethanolamine (n-C14:0) + H+ + Tetradecanoate (n-C14:0) | periplasm | - | - | -
Phospholipase A1 (phosphatidylethanolamine, n-C14:1) (periplasm) | H2O + Phosphatidylethanolamine (ditetradec-7-enoyl, n-C14:1) → 2-Acyl-sn-glycero-3-phosphoethanolamine (n-C14:1) + H+ + Tetradecenoate (n-C14:1) | periplasm | - | - | -
Phospholipase A1 (phosphatidylethanolamine, n-C16:0) (periplasm) | H2O + Phosphatidylethanolamine (dihexadecanoyl, n-C16:0) → 2-Acyl-sn-glycero-3-phosphoethanolamine (n-C16:0) + H+ + Hexadecanoate (n-C16:0) | periplasm | 3.1.1.32 | - | -
Phospholipase A1 (phosphatidylethanolamine, n-C16:1) (periplasm) | H2O + Phosphatidylethanolamine (dihexadec-9enoyl, n-C16:1) → 2-Acyl-sn-glycero-3-phosphoethanolamine (n-C16:1) + H+ + Hexadecenoate (n-C16:1) | periplasm | - | - | -
Phospholipase A1 (phosphatidylethanolamine, n-C18:0) (periplasm) | H2O + Phosphatidylethanolamine (dioctadecanoyl, n-C18:0) → 2-Acyl-sn-glycero-3-phosphoethanolamine (n-C18:0) + H+ + Octadecanoate (n-C18:0) | periplasm | 3.1.1.32 | - | -
Phospholipase A1 (phosphatidylethanolamine, n-C18:1) (periplasm) | H2O + Phosphatidylethanolamine (dioctadec-11-enoyl, n-C18:1) → 2-Acyl-sn-glycero-3-phosphoethanolamine (n-C18:1) + H+ + Octadecenoate (n-C18:1) | periplasm | - | - | -
Phospholipase A1 (phosphatidylglycerol, n-C12:0) (periplasm) | H2O + Phosphatidylglycerol (didodecanoyl, n-C12:0) → 2-Acyl-sn-glycero-3-phosphoglycerol (n-C12:0) + Dodecanoate (n-C12:0) + H+ | periplasm | - | - | -
Phospholipase A1 (phosphatidylglycerol, n-C14:0) (periplasm) | H2O + Phosphatidylglycerol (ditetradecanoyl, n-C14:0) → 2-Acyl-sn-glycero-3-phosphoglycerol (n-C14:0) + H+ + Tetradecanoate (n-C14:0) | periplasm | - | - | -
Phospholipase A1 (phosphatidylglycerol, n-C14:1) (periplasm) | H2O + Phosphatidylglycerol (ditetradec-7-enoyl, n-C14:1) → 2-Acyl-sn-glycero-3-phosphoglycerol (n-C14:1) + H+ + Tetradecenoate (n-C14:1) | periplasm | - | - | -
Phospholipase A1 (phosphatidylglycerol, n-C16:1) (periplasm) | H2O + Phosphatidylglycerol (dihexadec-9-enoyl, n-C16:1) → 2-Acyl-sn-glycero-3-phosphoglycerol (n-C16:1) + H+ + Hexadecenoate (n-C16:1) | periplasm | - | - | -
Phospholipase A1 (phosphatidylglycerol, n-C18:1) (periplasm) | H2O + Phosphatidylglycerol (dioctadec-11-enoyl, n-C18:1) → 2-Acyl-sn-glycero-3-phosphoglycerol (n-C18:1) + H+ + Octadecenoate (n-C18:1) | periplasm | - | - | -
Sulfite reductase | 5 H+ + 3 NADH + Sulfite → 3 H2O + Hydrogen sulfide + 3 NAD+ | cytosol | - | - | -

Genes: WP_092665672.1, WP_092665747.1, WP_092667305.1, WP_092667505.1, WP_092667540.1, WP_092665541.1, WP_092666830.1, WP_092667507.1, WP_092664771.1, WP_092666841.1, WP_092666667.1, WP_092665713.1, WP_092667222.1

Subsystem: Glycerophospholipid metabolism